Organism: Paracoccus lichenicola. Proteins placed by automatic annotation (unreviewed entries).

Sub-pathway: dimethylallyl diphosphate from (2E)-4-hydroxy-3-methylbutenyl diphosphate
Step 1 of 1: 4-hydroxy-3-methylbut-2-enyl diphosphate reductase (EC 1.17.7.4). Genes: ispH (GIY56_06650, A0A6L6HNA1)
  dimethylallyl diphosphate + 2 oxidized [2Fe-2S]-[ferredoxin] + H2O = (2E)-4-hydroxy-3-methylbut-2-enyl diphosphate + 2 reduced [2Fe-2S]-[ferredoxin] + 2 H(+) [RHEA:24825]
  isopentenyl diphosphate + 2 oxidized [2Fe-2S]-[ferredoxin] + H2O = (2E)-4-hydroxy-3-methylbut-2-enyl diphosphate + 2 reduced [2Fe-2S]-[ferredoxin] + 2 H(+) [RHEA:24488]

Pathway: dimethylallyl diphosphate biosynthesis (isoprenoid biosynthesis) in Paracoccus lichenicola.
